Cell wall organisation > cell wall proteins > hydroxyproline-rich glycoprotein activities > extensin activities > extensin glycosylation > extensin beta-1,2-arabinosyltransferase
Sorghum bicolor, MapMan bin assignment (PLAZA 5.0)

Identifier: 21.4.1.3.3.2
Parent bin: Cell wall organisation > cell wall proteins > hydroxyproline-rich glycoprotein activities > extensin activities > extensin glycosylation

Genes assigned to this bin (2):
- LOC8066246 (arabinosyltransferase RRA3)
- LOC8078975 (arabinosyltransferase RRA3)
